Acylcarnitine (2E,4Z)-Hexadecadienoylcarnitine (SMP0124275, PW125731)

Organism: Homo sapiens
Category: Metabolite Pathway / Metabolic

Description:
(2E,4Z)-Hexadecadienoylcarnitine is an acylcarnitine. The general role of acylcarnitines is to transport acyl-groups, organic acids and fatty acids, from the cytoplasm into the mitochondria so that they can be broken down to produce energy. As part of this process, (2E,4Z)-hexadecadienoic acid is first transported into the cell via the long-chain fatty acid transport protein 1 (FATP1). Once inside the cell it undergoes a reaction to form an acyl-CoA derivative called (2E,4Z)-hexadecadienoyl-CoA. This reaction is facilitated by the long-chain fatty-acid CoA ligase 1 protein, which adds a CoA moiety to appropriate acyl groups. Many acyl-CoA groups will then further react with other zwitterionic compounds such as carnitine (to form acylcarnitines) and amino acids (to form acyl amides). The carnitine needed to form acylcarnitines inside the cell is transported into the cell by the organic cation/carnitine transporter 2. In forming an acylcarnitine derivative, (2E,4Z)-hexadecadienoyl-CoA reacts with L-carnitine to form (2E,4Z)-hexadecadienoylcarnitine. This reaction is catalyzed by carnitine O-palmitoyltransferase. This enzyme resides in the mitochondrial outer membrane. While this reaction takes place, the (2E,4Z)-hexadecadienoylcarnitine is moved into the mitochondrial intermembrane space. Following the reaction, the newly synthesized acylcarnitine is transported into the mitochondrial matrix by a mitochondrial carnitine/acylcarnitine carrier protein found in the mitochondrial inner membrane. Once in the matrix, (2E,4Z)-hexadecadienoylcarnitine can react with the carnitine O-palmitoyltransferase 2 enzyme found in the mitochondrial inner membrane to once again form (2E,4Z)-hexadecadienoyl-CoA and L-carnitine. (2E,4Z)-Hexadecadienoyl-CoA then enters into the mitochondrial beta-oxidation pathway to form aceytl-CoA. Acetyl-CoA can go on to enter the TCA cycle, or it can react with L-carnitine to form L-acetylcarnitine in a reaction catalyzed by Carnitine O-acetyltransferase. This reaction can occur in both directions, and L-acetylcarnitine and CoA can react to form acetyl-CoA and L-carnitine in certain circumstances. Finally, acetyl-CoA in the cytosol can be catalyzed by acetyl-CoA carboxylase 1 to form malonyl-CoA, which inhibits the action of carnitine O-palmitoyltransferase 1, thereby preventing (2E,4Z)-hexadecadienoylcarnitine from forming and thereby preventing it from being transported into the mitochondria.

Proteins:
Carnitine O-palmitoyltransferase 1, liver isoform (CPT1A, P50416); Long-chain fatty acid transport protein 1 (SLC27A1, Q6PCB7); Mitochondrial carnitine/acylcarnitine carrier protein (SLC25A20, O43772); Long-chain-fatty-acid--CoA ligase 1 (ACSL1, P33121); Acetyl-CoA carboxylase 1 (ACACA, Q13085); Malonyl-CoA decarboxylase, mitochondrial (MLYCD, O95822); Carnitine O-palmitoyltransferase 2, mitochondrial (CPT2, P23786); Carnitine O-acetyltransferase (CRAT, P43155); Transporter

Genes in the diagram:
SLC22A5

Compounds and other labels in the diagram:
Acetyl-CoA; Adenosine monophosphate; Adenosine triphosphate; Biotin; Carbon dioxide; Coenzyme A; Fatty Acids; L-Acetylcarnitine; L-Carnitine; Magnesium; Malonyl-CoA; Manganese; Pyrophosphate

Reactions among these elements:
1. Malonyl-CoA => Acetyl-CoA + Carbon dioxide; catalyst: Malonyl-CoA decarboxylase, mitochondrial (MLYCD)
2. Acetyl-CoA + L-Carnitine <=> L-Acetylcarnitine + Coenzyme A; catalyst: Carnitine O-acetyltransferase (CRAT)
3. L-Acetylcarnitine + L-Carnitine => Acetyl-CoA + Coenzyme A; catalyst: Carnitine O-acetyltransferase (CRAT)
4. Acetyl-CoA => Malonyl-CoA; catalyst: Acetyl-CoA carboxylase 1 (ACACA)

References:
PMID 1607358, PMID 8584017, PMID 14702039, PMID 12189492, PMID 7892212